Isopentenyl diphosphate biosynthesis via DXP pathway in Cognatiluteimonas weifangensis

Class: Isoprenoid biosynthesis. Proteins placed by automatic annotation (unreviewed entries).

Sub-pathway: isopentenyl diphosphate from 1-deoxy-D-xylulose 5-phosphate
Step 1 of 6: 1-deoxy-D-xylulose-5-phosphate reductoisomerase (EC 1.1.1.267). Genes: dxr (D0Y53_00065, A0A372DT42)
  2-C-methyl-D-erythritol 4-phosphate + NADP(+) = 1-deoxy-D-xylulose 5-phosphate + NADPH + H(+) [RHEA:13717]
Step 2 of 6: 2-C-methyl-D-erythritol 4-phosphate cytidylyltransferase (EC 2.7.7.60). Genes: ispD (D0Y53_08525, A0A372DLD6)
  2-C-methyl-D-erythritol 4-phosphate + CTP + H(+) = 4-CDP-2-C-methyl-D-erythritol + diphosphate [RHEA:13429]
Step 3 of 6: 4-(cytidine 5'-diphospho)-2-C-methyl-D-erythritol kinase (EC 2.7.1.148). Genes: ispE (D0Y53_11190, A0A372DID5)
  4-CDP-2-C-methyl-D-erythritol + ATP = 4-CDP-2-C-methyl-D-erythritol 2-phosphate + ADP + H(+) [RHEA:18437]
Step 4 of 6: 2-C-methyl-D-erythritol 2,4-cyclodiphosphate synthase (EC 4.6.1.12). Genes: ispF (D0Y53_08520, A0A372DLL4)
  4-CDP-2-C-methyl-D-erythritol 2-phosphate = 2-C-methyl-D-erythritol 2,4-cyclic diphosphate + CMP [RHEA:23864]
Step 5 of 6: (E)-4-hydroxy-3-methylbut-2-enyl-diphosphate synthase (flavodoxin) (EC 1.17.7.3). Genes: ispG (D0Y53_06170, A0A372DN02)
  (2E)-4-hydroxy-3-methylbut-2-enyl diphosphate + oxidized [flavodoxin] + H2O + 2 H(+) = 2-C-methyl-D-erythritol 2,4-cyclic diphosphate + reduced [flavodoxin] [RHEA:43604]
Step 6 of 6: 4-hydroxy-3-methylbut-2-enyl diphosphate reductase (EC 1.17.7.4). Genes: ispH (D0Y53_08125, A0A372DL77)
  isopentenyl diphosphate + 2 oxidized [2Fe-2S]-[ferredoxin] + H2O = (2E)-4-hydroxy-3-methylbut-2-enyl diphosphate + 2 reduced [2Fe-2S]-[ferredoxin] + 2 H(+) [RHEA:24488]
  dimethylallyl diphosphate + 2 oxidized [2Fe-2S]-[ferredoxin] + H2O = (2E)-4-hydroxy-3-methylbut-2-enyl diphosphate + 2 reduced [2Fe-2S]-[ferredoxin] + 2 H(+) [RHEA:24825]
